Organism: Pseudomonas bharatica CSV86. Proteins placed by automatic annotation (unreviewed entries).

Member: phenylacetate--CoA ligase (EC 6.2.1.30). Genes: paaF (CSV86_011025, L1M261)
  2-phenylacetate + ATP + CoA = phenylacetyl-CoA + AMP + diphosphate [RHEA:20956]

Pathway: phenylacetate degradation (aromatic compound metabolism) in Pseudomonas bharatica CSV86.
